# RNA degradation - Staphylococcus lutrae
KEGG pathway slz03018
Organism: Staphylococcus lutrae (Prokaryotes > Bacteria > Bacilli > Staphylococcus)
Derived from the reference map by orthology, which does not show that the pathway is active here.
Class: Genetic Information Processing > Folding, sorting and degradation

Genes
B5P37_08285: phosphopyruvate hydratase [K01689; EC 4.2.1.11]
B5P37_10555: polyribonucleotide nucleotidyltransferase [K00962; EC 2.7.7.8]
B5P37_08305: ribonuclease R [K12573; EC 3.1.13.1]
B5P37_02400: ATP-dependent RNA helicase [K05592; EC 5.6.2.7]
B5P37_07995: DNA helicase RecQ [K03654; EC 5.6.2.4]
B5P37_11480: recombinase RecQ [K03654; EC 5.6.2.4]
B5P37_02615: transcription termination factor Rho [K03628]
B5P37_10615: ribonuclease Y [K18682; EC 3.1.-.-]
B5P37_10560: Zn-dependent hydrolase [K12574; EC 3.1.-.-]
B5P37_09505: ribonuclease J [K12574; EC 3.1.-.-]
B5P37_00770: 6-phosphofructokinase [K00850; EC 2.7.1.11]
B5P37_00260: molecular chaperone DnaK [K04043]
B5P37_02175: chaperonin GroL [K04077; EC 5.6.1.7]
B5P37_10715: RNA chaperone Hfq [K03666]
B5P37_01490: RNA degradosome polyphosphate kinase [K00937; EC 2.7.4.1]
